Fatty acid beta-oxidation in Haloechinothrix aidingensis

Class: Lipid metabolism. Proteins placed by automatic annotation (unreviewed entries).

Member: 3-hydroxyacyl-CoA dehydrogenase (EC 1.1.1.35). Genes: H0B56_06950 (A0A837ZXB6)
  a (3S)-3-hydroxyacyl-CoA + NAD(+) = a 3-oxoacyl-CoA + NADH + H(+) [RHEA:22432]
Other members. Genes: H0B56_09405 (A0A838A8L5)
